Pathway: Phenylalanine, tyrosine and tryptophan biosynthesis - Citrobacter freundii CFNIH1
KEGG pathway cfd00400
Organism: Citrobacter freundii CFNIH1 (Prokaryotes > Bacteria > Enterobacteria > Citrobacter)
Genes are placed on KEGG's reference pathway by orthology. The organism may not use every step.
Class: Metabolism > Amino acid metabolism

[Shikimate pathway, phosphoenolpyruvate + erythrose-4P => chorismate (module M00022, complete in this genome)]
1. Phosphoenolpyruvate + D-Erythrose 4-phosphate => 2-Dehydro-3-deoxy-D-arabino-heptonate 7-phosphate. Phosphoenolpyruvate + D-Erythrose 4-phosphate + H2O <=> 2-Dehydro-3-deoxy-D-arabino-heptonate 7-phosphate + Orthophosphate (R01826, EC 2.5.1.54). Catalysed by 3-deoxy-7-phosphoheptulonate synthase: CFNIH1_13890, CFNIH1_16710, CFNIH1_24400.
2. 2-Dehydro-3-deoxy-D-arabino-heptonate 7-phosphate => 3-Dehydroquinate. 2-Dehydro-3-deoxy-D-arabino-heptonate 7-phosphate <=> 3-Dehydroquinate + Orthophosphate (R03083, EC 4.2.3.4). Catalysed by 3-dehydroquinate synthase: aroB (CFNIH1_04615).
3. 3-Dehydroquinate <=> 3-Dehydroshikimate. 3-Dehydroquinate <=> 3-Dehydroshikimate + H2O (R03084, EC 4.2.1.10). Catalysed by 3-dehydroquinate dehydratase I: CFNIH1_16770.
4. 3-Dehydroshikimate <=> Shikimate. Shikimate + NADP+ <=> 3-Dehydroshikimate + NADPH + H+ (R02413, EC 1.1.1.25, 1.1.1.282). Catalysed by shikimate dehydrogenase: CFNIH1_04080; quinate/shikimate dehydrogenase: CFNIH1_16775.
5. Shikimate => Shikimate 3-phosphate. ATP + Shikimate <=> ADP + Shikimate 3-phosphate (R02412, EC 2.7.1.71). Catalysed by shikimate kinase: aroK (CFNIH1_04620), aroL (CFNIH1_12005).
6. Shikimate 3-phosphate <=> 5-O-(1-Carboxyvinyl)-3-phosphoshikimate. Phosphoenolpyruvate + Shikimate 3-phosphate <=> Orthophosphate + 5-O-(1-Carboxyvinyl)-3-phosphoshikimate (R03460, EC 2.5.1.19). Catalysed by 3-phosphoshikimate 1-carboxyvinyltransferase: CFNIH1_14570.
7. 5-O-(1-Carboxyvinyl)-3-phosphoshikimate => Chorismate. 5-O-(1-Carboxyvinyl)-3-phosphoshikimate <=> Chorismate + Orthophosphate (R01714, EC 4.2.3.5). Catalysed by chorismate synthase: CFNIH1_23200.

[Tryptophan biosynthesis, chorismate => tryptophan (module M00023, complete in this genome)]
1. Chorismate => Anthranilate. Chorismate + Ammonia <=> Anthranilate + Pyruvate + H2O (R00985, EC 4.1.3.27). Catalysed by anthranilate synthase component I: CFNIH1_18915; anthranilate synthase/phosphoribosyltransferase: CFNIH1_18920. Alternatively: Chorismate + L-Glutamine <=> Anthranilate + Pyruvate + L-Glutamate (R00986, EC 4.1.3.27). Catalysed by anthranilate synthase component I: CFNIH1_18915; anthranilate synthase/phosphoribosyltransferase: CFNIH1_18920.
2. Anthranilate <=> N-(5-Phospho-D-ribosyl)anthranilate. N-(5-Phospho-D-ribosyl)anthranilate + Diphosphate <=> Anthranilate + 5-Phospho-alpha-D-ribose 1-diphosphate (R01073, EC 2.4.2.18). Catalysed by anthranilate synthase/phosphoribosyltransferase: CFNIH1_18920.
3. N-(5-Phospho-D-ribosyl)anthranilate <=> 1-(2-Carboxyphenylamino)-1-deoxy-D-ribulose 5-phosphate (R03509, EC 5.3.1.24). Catalysed by indole-3-glycerol phosphate synthase / phosphoribosylanthranilate isomerase: CFNIH1_18925.
4. 1-(2-Carboxyphenylamino)-1-deoxy-D-ribulose 5-phosphate <=> Indoleglycerol phosphate. 1-(2-Carboxyphenylamino)-1-deoxy-D-ribulose 5-phosphate <=> Indoleglycerol phosphate + CO2 + H2O (R03508, EC 4.1.1.48). Catalysed by indole-3-glycerol phosphate synthase / phosphoribosylanthranilate isomerase: CFNIH1_18925.
5. Indoleglycerol phosphate <=> L-Tryptophan. L-Serine + Indoleglycerol phosphate <=> L-Tryptophan + D-Glyceraldehyde 3-phosphate + H2O (R02722, EC 4.2.1.20). Catalysed by tryptophan synthase alpha chain: CFNIH1_18935; tryptophan synthase beta chain: CFNIH1_18930.

[Phenylalanine biosynthesis, chorismate => phenylpyruvate => phenylalanine (module M00024, complete in this genome)]
1. Chorismate <=> Prephenate (R01715, EC 5.4.99.5). Catalysed by chorismate mutase / prephenate dehydratase: pheA (CFNIH1_24390); chorismate mutase / prephenate dehydrogenase: tyrA (CFNIH1_24395).
2. Prephenate => Phenylpyruvate. Prephenate <=> Phenylpyruvate + H2O + CO2 (R01373, EC 4.2.1.51). Catalysed by chorismate mutase / prephenate dehydratase: pheA.
3. Phenylpyruvate <=> L-Phenylalanine. L-Phenylalanine + 2-Oxoglutarate <=> Phenylpyruvate + L-Glutamate (R00694, EC 2.6.1.1, 2.6.1.57, 2.6.1.9). Catalysed by aspartate aminotransferase: CFNIH1_14665; histidinol-phosphate aminotransferase: CFNIH1_21355; aromatic-amino-acid transaminase: CFNIH1_07935.

[Tyrosine biosynthesis, chorismate => HPP => tyrosine (module M00025, complete in this genome)]
1. Chorismate <=> Prephenate. Reaction R01715 (pheA, tyrA), as in step 1 of module M00024.
2. Prephenate <=> 3-(4-Hydroxyphenyl)pyruvate. Prephenate + NAD+ <=> 3-(4-Hydroxyphenyl)pyruvate + CO2 + NADH + H+ (R01728, EC 1.3.1.12). Catalysed by chorismate mutase / prephenate dehydrogenase: tyrA.
3. 3-(4-Hydroxyphenyl)pyruvate <=> L-Tyrosine. L-Tyrosine + 2-Oxoglutarate <=> 3-(4-Hydroxyphenyl)pyruvate + L-Glutamate (R00734, EC 2.6.1.1, 2.6.1.57, 2.6.1.9). Catalysed by aspartate aminotransferase: CFNIH1_14665; histidinol-phosphate aminotransferase: CFNIH1_21355; aromatic-amino-acid transaminase: CFNIH1_07935.

[Further reactions]
Prephenate => L-Arogenate. Oxaloacetate + L-Arogenate <=> L-Aspartate + Prephenate (R01731, EC 2.6.1.57). Catalysed by aromatic-amino-acid transaminase: CFNIH1_07935.
L-Arogenate => L-Phenylalanine. L-Arogenate <=> L-Phenylalanine + H2O + CO2 (R00691, EC 4.2.1.51). Catalysed by chorismate mutase / prephenate dehydratase: pheA.
Shikimate <=> 3-Dehydroshikimate. Shikimate + NAD+ <=> 3-Dehydroshikimate + NADH + H+ (R06847, EC 1.1.1.282). Catalysed by quinate/shikimate dehydrogenase: CFNIH1_16775.
Indoleglycerol phosphate <=> Indole. Indoleglycerol phosphate <=> Indole + D-Glyceraldehyde 3-phosphate (R02340, EC 4.2.1.20). Catalysed by tryptophan synthase alpha chain: CFNIH1_18935; tryptophan synthase beta chain: CFNIH1_18930.
Indole => L-Tryptophan. L-Serine + Indole <=> L-Tryptophan + H2O (R00674, EC 4.2.1.20). Catalysed by tryptophan synthase alpha chain: CFNIH1_18935; tryptophan synthase beta chain: CFNIH1_18930.
Quinate <=> 3-Dehydroquinate. Quinate + NAD+ <=> 3-Dehydroquinate + NADH + H+ (R01872, EC 1.1.1.282). Catalysed by quinate/shikimate dehydrogenase: CFNIH1_16775.
Quinate <=> 3-Dehydroquinate. Quinate + NADP+ <=> 3-Dehydroquinate + NADPH + H+ (R06846, EC 1.1.1.282). Catalysed by quinate/shikimate dehydrogenase: CFNIH1_16775.

[Modules complete in this genome]
Shikimate pathway, phosphoenolpyruvate + erythrose-4P => chorismate (M00022)
Tryptophan biosynthesis, chorismate => tryptophan (M00023)
Phenylalanine biosynthesis, chorismate => phenylpyruvate => phenylalanine (M00024)
Tyrosine biosynthesis, chorismate => HPP => tyrosine (M00025)
